Peptidyl-diphthamide biosynthesis in Verticillium nonalfalfae

Class: Protein modification. Proteins placed by automatic annotation (unreviewed entries).

Member: 2-(3-amino-3-carboxypropyl)histidine synthase (EC 2.5.1.108). Genes: DPH1 (D7B24_005667, A0A3M9YD62)
  L-histidyl-[translation elongation factor 2] + S-adenosyl-L-methionine = 2-[(3S)-amino-3-carboxypropyl]-L-histidyl-[translation elongation factor 2] + S-methyl-5'-thioadenosine + H(+) [RHEA:36783]
Member: diphthine methyl ester synthase (EC 2.1.1.314). Genes: DPH5 (D7B24_001753, A0A3M9XZ14)
  2-[(3S)-amino-3-carboxypropyl]-L-histidyl-[translation elongation factor 2] + 4 S-adenosyl-L-methionine = diphthine methyl ester-[translation elongation factor 2] + 4 S-adenosyl-L-homocysteine + 3 H(+) [RHEA:42652]
Member. Genes: DPH3 (D7B24_002993, A0A3M9YF95)
  [3Fe-4S](1+)-[protein] + Fe(2+)-[Dph3] = [3Fe-4S](0)-[protein] + Fe(3+)-[Dph3] [RHEA:71235]
  2 [3Fe-4S](0)-[protein] + 2 Fe(2+)-[Dph3] + NADH = 2 [4Fe-4S](1+)-[protein] + 2 [Dph3] + NAD(+) + H(+) [RHEA:71239]
Other members. Genes: DPH2 (D7B24_008412, A0A3M9Y7S5)
